D-alanine biosynthesis in Ruania alba

Class: Amino-acid biosynthesis. Proteins placed by automatic annotation (unreviewed entries).

Sub-pathway: D-alanine from L-alanine
Step 1 of 1: alanine racemase (EC 5.1.1.1). Genes: SAMN04488554_0311 (A0A1H5CA94)
  L-alanine = D-alanine [RHEA:20249]
